Organism: Glycine max
Source: PlantRegMap
Method: promoter scan with the factor's binding motif, no further support

Genes with the motif in their promoter (1428):
Glyma.06G159200, Glyma.13G293600, Glyma.19G232300, Glyma.02G274900, Glyma.15G027200, Glyma.17G028700, Glyma.14G183000, Glyma.07G196100, Glyma.06G257400, Glyma.09G279500, Glyma.03G167200, Glyma.10G126300, Glyma.12G132100, Glyma.11G141200, Glyma.12G203200, Glyma.03G194800, Glyma.06G273100, Glyma.20G058000, Glyma.04G051500, Glyma.06G089100, Glyma.03G257200, Glyma.02G282100, Glyma.07G271200, Glyma.19G138400, Glyma.02G127700,
Glyma.17G091900, Glyma.13G281000, Glyma.05G222800, Glyma.11G130900, Glyma.16G084700, Glyma.01G005100, Glyma.12G045600, Glyma.06G122400, Glyma.10G013500, Glyma.17G177600, Glyma.01G131100, Glyma.19G190400, Glyma.18G291200, Glyma.02G054800, Glyma.18G264600, Glyma.11G032500, Glyma.19G065200, Glyma.16G143400, Glyma.04G246600, Glyma.13G272000, Glyma.07G183900, Glyma.03G030200, Glyma.09G223100, Glyma.08G152400, Glyma.09G116300,
Glyma.06G298700, Glyma.06G276500, Glyma.19G219100, Glyma.12G049500, Glyma.04G203400, Glyma.15G046100, Glyma.05G195000, Glyma.01G081500, Glyma.14G144600, Glyma.04G138600, Glyma.02G219700, Glyma.13G161200, Glyma.03G055600, Glyma.06G009400, Glyma.16G152100, Glyma.12G029100, Glyma.13G355400, Glyma.20G229900, Glyma.U026100, Glyma.14G059100, Glyma.14G033600, Glyma.13G107500, Glyma.19G224100, Glyma.05G128000, Glyma.10G201100,
Glyma.01G123100, Glyma.U044200, Glyma.09G268800, Glyma.07G078500, Glyma.20G104400, Glyma.11G066000, Glyma.01G182600, Glyma.08G253500, Glyma.04G196800, Glyma.01G059100, Glyma.19G176500, Glyma.02G021700, Glyma.16G018500, Glyma.07G154200, Glyma.19G051400, Glyma.06G178500, Glyma.14G189900, Glyma.18G241900, Glyma.11G166100, Glyma.09G221200, Glyma.06G062900, Glyma.06G132900, Glyma.10G154200, Glyma.10G163500, Glyma.12G101300,
Glyma.18G077700, Glyma.18G274000, Glyma.07G184800, Glyma.17G262000, Glyma.05G127100, Glyma.04G095200, Glyma.19G189300, Glyma.08G124600, Glyma.10G195200, Glyma.04G233900, Glyma.20G159200, Glyma.13G360300, Glyma.09G066500, Glyma.19G236500, Glyma.06G042200, Glyma.06G182200, Glyma.16G135400, Glyma.05G020700, Glyma.10G064500, Glyma.18G190500, Glyma.13G036100, Glyma.05G080800, Glyma.12G059000, Glyma.09G098100, Glyma.17G146300,
Glyma.02G077400, Glyma.04G109200, Glyma.05G038300, Glyma.09G276900, Glyma.15G088900, Glyma.07G034800, Glyma.04G015400, Glyma.06G058200, Glyma.15G021200, Glyma.10G241800, Glyma.04G230700, Glyma.14G013400, Glyma.08G303800, Glyma.07G222900, Glyma.03G035600, Glyma.08G324700, Glyma.10G045300, Glyma.09G282200, Glyma.16G146300, Glyma.03G260100, Glyma.02G090300, Glyma.06G284000, Glyma.02G121000, Glyma.09G225100, Glyma.19G236100,
Glyma.01G042400, Glyma.19G201400, Glyma.13G319400, Glyma.18G208000, Glyma.13G325800, Glyma.18G140300, Glyma.13G028300, Glyma.04G136500, Glyma.10G087800, Glyma.17G258700, Glyma.16G089500, Glyma.12G215700, Glyma.04G035900, Glyma.02G132400, Glyma.01G104100, Glyma.18G019700, Glyma.05G210500, Glyma.01G044500, Glyma.08G076700, Glyma.20G052500, Glyma.01G055500, Glyma.17G090100, Glyma.18G177000, Glyma.06G008400, Glyma.19G005000,
Glyma.19G210300, Glyma.11G141300, Glyma.14G072800, Glyma.14G170300, Glyma.01G017200, Glyma.09G027900, Glyma.05G054900, Glyma.14G042500, Glyma.03G114200, Glyma.15G179100, Glyma.18G263600, Glyma.18G291100, Glyma.14G156300, Glyma.13G212000, Glyma.12G032600, Glyma.09G025700, Glyma.16G055700, Glyma.13G003400, Glyma.15G224400, Glyma.07G244400, Glyma.18G075900, Glyma.14G170500, Glyma.13G279900, Glyma.14G038200, Glyma.13G058200,
Glyma.05G237800, Glyma.12G034900, Glyma.14G159200, Glyma.18G111600, Glyma.15G029000, Glyma.20G099600, Glyma.16G173200, Glyma.08G233700, Glyma.13G040300, Glyma.19G018900, Glyma.12G043700, Glyma.17G064300, Glyma.06G260300, Glyma.03G195900, Glyma.20G211600, Glyma.19G182200, Glyma.15G138900, Glyma.09G079000, Glyma.12G181500, Glyma.13G067200, Glyma.06G088200, Glyma.11G040200, Glyma.20G158300, Glyma.12G183300, Glyma.09G173700,
Glyma.02G253100, Glyma.12G200700, Glyma.04G003700, Glyma.08G241000, Glyma.10G035700, Glyma.03G172000, Glyma.13G162700, Glyma.02G164700, Glyma.04G253300, Glyma.05G028700, Glyma.04G221700, Glyma.17G211500, Glyma.01G224100, Glyma.20G240900, Glyma.01G038600, Glyma.U041100, Glyma.06G194800, Glyma.20G067700, Glyma.03G133400, Glyma.06G191000, Glyma.13G083800, Glyma.04G240800, Glyma.14G183100, Glyma.13G242100, Glyma.01G056100,
Glyma.09G061700, Glyma.02G153800, Glyma.10G141200, Glyma.08G031200, Glyma.08G130700, Glyma.15G010900, Glyma.20G120500, Glyma.15G172500, Glyma.02G165800, Glyma.18G243400, Glyma.06G060700, Glyma.U023000, Glyma.13G009900, Glyma.19G047700, Glyma.06G103000, Glyma.08G117400, Glyma.03G141300, Glyma.17G187900, Glyma.06G227200, Glyma.17G029000, Glyma.20G039600, Glyma.07G112500, Glyma.13G167500, Glyma.08G235600, Glyma.10G176500,
Glyma.18G221300, Glyma.18G223800, Glyma.18G159400, Glyma.03G238900, Glyma.04G108000, Glyma.04G003200, Glyma.13G289100, Glyma.08G174300, Glyma.19G093400, Glyma.09G032900, Glyma.08G171400, Glyma.01G162100, Glyma.10G112700, Glyma.07G029800, Glyma.07G082200, Glyma.15G037900, Glyma.05G045700, Glyma.19G129600, Glyma.19G075800, Glyma.17G104900, Glyma.19G062000, Glyma.13G141500, Glyma.06G263100, Glyma.09G060800, Glyma.10G122800,
Glyma.11G009500, Glyma.03G053600, Glyma.13G238800, Glyma.08G288100, Glyma.06G163000, Glyma.10G054400, Glyma.14G152700, Glyma.11G043900, Glyma.10G280100, Glyma.04G016300, Glyma.08G236200, Glyma.10G297500, Glyma.03G131800, Glyma.19G143700, Glyma.05G107600, Glyma.04G116800, Glyma.18G280100, Glyma.07G173600, Glyma.06G179200, Glyma.08G159600, Glyma.11G054700, Glyma.09G000500, Glyma.17G000300, Glyma.02G044400, Glyma.14G150200,
Glyma.15G170900, Glyma.09G054200, Glyma.07G266400, Glyma.07G240600, Glyma.08G028300, Glyma.12G058000, Glyma.10G065000, Glyma.04G141400, Glyma.16G120100, Glyma.13G071500, Glyma.03G138600, Glyma.08G166100, Glyma.19G038300, Glyma.01G105200, Glyma.05G192700, Glyma.02G044000, Glyma.03G093200, Glyma.19G147200, Glyma.20G058100, Glyma.08G201300, Glyma.15G262300, Glyma.04G055300, Glyma.03G144400, Glyma.06G305600, Glyma.10G072600,
Glyma.06G117700, Glyma.14G126300, Glyma.14G027600, Glyma.13G254900, Glyma.05G127800, Glyma.16G151800, Glyma.06G023800, Glyma.10G266300, Glyma.13G355800, Glyma.15G151500, Glyma.20G093600, Glyma.06G044200, Glyma.06G082700, Glyma.13G345400, Glyma.17G032800, Glyma.05G198600, Glyma.05G139800, Glyma.10G110000, Glyma.18G213200, Glyma.20G174200, Glyma.U000700, Glyma.03G170700, Glyma.07G222400, Glyma.20G129600, Glyma.20G194900,
Glyma.02G131100, Glyma.19G154800, Glyma.02G172600, Glyma.06G230600, Glyma.03G172500, Glyma.16G074200, Glyma.11G049200, Glyma.16G100900, Glyma.14G130800, Glyma.17G234900, Glyma.15G029700, Glyma.12G176300, Glyma.03G222000, Glyma.19G161900, Glyma.09G281300, Glyma.03G132600, Glyma.09G217800, Glyma.11G139500, Glyma.11G121900, Glyma.20G164700, Glyma.07G165600, Glyma.03G159100, Glyma.16G204600, Glyma.14G073300, Glyma.02G045900,
Glyma.13G008700, Glyma.19G191700, Glyma.10G265100, Glyma.17G254600, Glyma.02G035200, Glyma.01G231000, Glyma.08G220400, Glyma.09G082900, Glyma.17G057500, Glyma.19G117200, Glyma.07G154800, Glyma.11G097700, Glyma.14G188100, Glyma.06G037300, Glyma.05G183500, Glyma.17G148500, Glyma.12G113500, Glyma.19G252300, Glyma.11G081000, Glyma.03G075000, Glyma.03G066700, Glyma.10G044000, Glyma.13G112400, Glyma.05G240000, Glyma.03G002100,
Glyma.13G237500, Glyma.06G083500, Glyma.10G203600, Glyma.13G149000, Glyma.08G351000, Glyma.04G225700, Glyma.07G054600, Glyma.13G143500, Glyma.12G002700, Glyma.13G049900, Glyma.16G177300, Glyma.14G013300, Glyma.15G273900, Glyma.18G211900, Glyma.15G188500, Glyma.01G144200, Glyma.18G276000, Glyma.07G244800, Glyma.10G234700, Glyma.15G013600, Glyma.04G111200, Glyma.02G038100, Glyma.11G092600, Glyma.12G241400, Glyma.17G133200,
Glyma.19G114800, Glyma.02G190700, Glyma.03G126600, Glyma.13G149800, Glyma.06G090900, Glyma.04G200400, Glyma.18G018600, Glyma.17G209600, Glyma.05G180600, Glyma.09G262900, Glyma.10G047800, Glyma.11G123200, Glyma.20G204700, Glyma.16G201600, Glyma.04G193600, Glyma.13G358200, Glyma.04G213100, Glyma.02G060800, Glyma.17G091700, Glyma.06G183200, Glyma.07G225900, Glyma.15G272400, Glyma.08G133800, Glyma.09G198900, Glyma.04G215600,
Glyma.19G078400, Glyma.06G305900, Glyma.03G181500, Glyma.09G207900, Glyma.08G138200, Glyma.14G108400, Glyma.16G093400, Glyma.13G236800, Glyma.17G066100, Glyma.08G296500, Glyma.09G202900, Glyma.07G193400, Glyma.20G046900, Glyma.01G226700, Glyma.05G121000, Glyma.16G201500, Glyma.02G080800, Glyma.01G119400, Glyma.02G079300, Glyma.16G220300, Glyma.10G218800, Glyma.17G105600, Glyma.18G297700, Glyma.17G173000, Glyma.19G138600,
Glyma.05G229500, Glyma.08G037400, Glyma.01G127400, Glyma.09G213000, Glyma.15G131500, Glyma.06G143000, Glyma.07G132000, Glyma.20G207400, Glyma.10G020500, Glyma.13G071800, Glyma.09G220000, Glyma.13G317400, Glyma.19G044600, Glyma.07G268400, Glyma.15G189000, Glyma.11G199100, Glyma.11G107200, Glyma.14G112200, Glyma.08G206700, Glyma.04G193900, Glyma.15G002800, Glyma.04G004800, Glyma.01G189400, Glyma.20G051600, Glyma.07G071600,
Glyma.01G219900, Glyma.07G011200, Glyma.18G262000, Glyma.13G344600, Glyma.03G088800, Glyma.16G204400, Glyma.17G042400, Glyma.12G105700, Glyma.11G081500, Glyma.07G058900, Glyma.05G172300, Glyma.08G008200, Glyma.20G072600, Glyma.11G091400, Glyma.09G112100, Glyma.11G059500, Glyma.07G178800, Glyma.09G261200, Glyma.19G260400, Glyma.07G254900, Glyma.01G193200, Glyma.16G103500, Glyma.07G005200, Glyma.11G023000, Glyma.10G049800,
Glyma.02G245100, Glyma.07G245300, Glyma.08G360500, Glyma.03G181700, Glyma.08G177100, Glyma.09G250600, Glyma.10G020300, Glyma.11G015000, Glyma.02G163600, Glyma.12G092600, Glyma.05G148700, Glyma.02G296000, Glyma.U033700, Glyma.13G148600, Glyma.11G133800, Glyma.08G224400, Glyma.09G036300, Glyma.07G044900, Glyma.03G177100, Glyma.15G183500, Glyma.19G154100, Glyma.19G135200, Glyma.07G042300, Glyma.15G068200, Glyma.18G172600,
Glyma.04G177600, Glyma.19G233400, Glyma.07G167700, Glyma.18G219400, Glyma.09G082800, Glyma.07G034700, Glyma.04G110800, Glyma.17G047100, Glyma.07G181600, Glyma.10G116700, Glyma.07G030800, Glyma.02G289700, Glyma.13G137900, Glyma.09G142100, Glyma.02G222300, Glyma.20G189400, Glyma.17G215600, Glyma.20G239000, Glyma.13G144600, Glyma.14G126100, Glyma.17G200500, Glyma.14G032200, Glyma.09G110400, Glyma.01G087800, Glyma.03G120900,
Glyma.05G019300, Glyma.20G018900, Glyma.04G103800, Glyma.01G187500, Glyma.12G185700, Glyma.10G120000, Glyma.14G142500, Glyma.15G126100, Glyma.01G030400, Glyma.18G286600, Glyma.20G227900, Glyma.07G215900, Glyma.04G072200, Glyma.09G180400, Glyma.09G213300, Glyma.03G238800, Glyma.18G208700, Glyma.15G012700, Glyma.11G139000, Glyma.08G163300, Glyma.02G052400, Glyma.15G002400, Glyma.14G121400, Glyma.12G054300, Glyma.01G097400,
Glyma.13G314300, Glyma.02G104300, Glyma.15G076000, Glyma.01G190600, Glyma.06G295200, Glyma.08G103900, Glyma.14G199100, Glyma.07G133500, Glyma.06G198900, Glyma.05G022700, Glyma.11G146900, Glyma.19G175900, Glyma.19G147300, Glyma.05G139300, Glyma.13G108900, Glyma.02G137800, Glyma.01G110900, Glyma.01G070500, Glyma.10G267200, Glyma.04G044000, Glyma.08G250500, Glyma.14G094600, Glyma.05G094400, Glyma.11G016500, Glyma.15G185300,
Glyma.10G179400, Glyma.13G338500, Glyma.12G030600, Glyma.13G202500, Glyma.18G231700, Glyma.10G074300, Glyma.15G177100, Glyma.10G182600, Glyma.09G249100, Glyma.12G082000, Glyma.08G235400, Glyma.16G144200, Glyma.20G220100, Glyma.15G050800, Glyma.01G225500, Glyma.14G084300, Glyma.15G044900, Glyma.10G111400, Glyma.03G217700, Glyma.07G239600, Glyma.09G069700, Glyma.16G021700, Glyma.03G200600, Glyma.12G018900, Glyma.04G106300,
Glyma.02G209300, Glyma.08G018500, Glyma.01G144500, Glyma.17G029100, Glyma.05G154100, Glyma.13G245500, Glyma.13G001400, Glyma.15G222700, Glyma.12G237200, Glyma.19G212000, Glyma.11G236500, Glyma.14G032300, Glyma.10G055000, Glyma.19G130000, Glyma.13G179800, Glyma.19G111200, Glyma.19G148900, Glyma.13G178400, Glyma.08G082600, Glyma.08G127700, Glyma.02G296100, Glyma.14G147800, Glyma.04G020400, Glyma.13G245000, Glyma.03G209500,
Glyma.05G213800, Glyma.10G174100, Glyma.19G187200, Glyma.08G142800, Glyma.08G094600, Glyma.17G186700, Glyma.10G263000, Glyma.19G116900, Glyma.01G023800, Glyma.18G193000, Glyma.09G001500, Glyma.13G153800, Glyma.05G246500, Glyma.03G247100, Glyma.17G044300, Glyma.16G032500, Glyma.08G095100, Glyma.11G032300, Glyma.18G100500, Glyma.17G038400, Glyma.08G020900, Glyma.12G010300, Glyma.11G018000, Glyma.19G238400, Glyma.18G037800,
Glyma.06G206900, Glyma.10G044400, Glyma.16G142200, Glyma.11G100700, Glyma.04G191500, Glyma.18G010500, Glyma.06G157400, Glyma.05G002500, Glyma.15G018200, Glyma.19G217000, Glyma.19G189400, Glyma.16G128400, Glyma.12G167300, Glyma.08G132300, Glyma.09G245000, Glyma.02G219100, Glyma.13G072800, Glyma.20G045500, Glyma.06G047100, Glyma.18G015200, Glyma.19G162000, Glyma.13G008900, Glyma.20G159500, Glyma.15G207900, Glyma.15G011200,
Glyma.19G166600, Glyma.12G072100, Glyma.10G245700, Glyma.08G140200, Glyma.09G145800, Glyma.05G075600, Glyma.08G240400, Glyma.14G062600, Glyma.13G177600, Glyma.03G150600, Glyma.17G208000, Glyma.15G159400, Glyma.17G048300, Glyma.02G098100, Glyma.02G263700, Glyma.05G221800, Glyma.15G261200, Glyma.07G183000, Glyma.01G209700, Glyma.16G007000, Glyma.09G269800, Glyma.01G178500, Glyma.13G264200, Glyma.02G237700, Glyma.19G147600,
Glyma.06G132100, Glyma.18G212300, Glyma.04G012000, Glyma.01G152600, Glyma.10G038000, Glyma.09G003700, Glyma.02G076500, Glyma.06G057600, Glyma.03G168000, Glyma.13G067100, Glyma.10G274800, Glyma.01G188300, Glyma.18G267200, Glyma.03G254600, Glyma.08G101200, Glyma.08G158600, Glyma.06G285700, Glyma.05G200000, Glyma.17G016300, Glyma.02G093500, Glyma.10G024200, Glyma.05G176300, Glyma.07G061600, Glyma.04G076800, Glyma.07G103900,
Glyma.18G086000, Glyma.11G097400, Glyma.07G198800, Glyma.05G221100, Glyma.11G155900, Glyma.02G234800, Glyma.10G116800, Glyma.12G203000, Glyma.06G173800, Glyma.08G075600, Glyma.20G240200, Glyma.16G066200, Glyma.10G235100, Glyma.18G248600, Glyma.05G016700, Glyma.18G204100, Glyma.09G140800, Glyma.11G099700, Glyma.19G110900, Glyma.11G045600, Glyma.02G310400, Glyma.08G131300, Glyma.16G175700, Glyma.19G026400, Glyma.18G025100,
Glyma.04G190500, Glyma.11G187100, Glyma.18G070000, Glyma.10G027200, Glyma.06G130900, Glyma.20G017100, Glyma.03G102100, Glyma.03G076500, Glyma.17G199700, Glyma.08G119300, Glyma.09G198800, Glyma.08G285900, Glyma.07G262700, Glyma.07G089900, Glyma.20G166400, Glyma.07G113600, Glyma.15G171100, Glyma.07G099900, Glyma.05G227000, Glyma.19G213100, Glyma.10G131700, Glyma.05G083800, Glyma.04G138100, Glyma.08G111200, Glyma.06G125900,
Glyma.08G166500, Glyma.12G031700, Glyma.19G078100, Glyma.18G137900, Glyma.19G161400, Glyma.13G301500, Glyma.03G089000, Glyma.11G171000, Glyma.17G061900, Glyma.02G089800, Glyma.07G242700, Glyma.15G214100, Glyma.15G030400, Glyma.13G132500, Glyma.14G126700, Glyma.20G240800, Glyma.18G070100, Glyma.03G031900, Glyma.03G195800, Glyma.18G034200, Glyma.15G084900, Glyma.08G116400, Glyma.18G210100, Glyma.15G237000, Glyma.10G144600,
Glyma.13G189600, Glyma.09G098000, Glyma.17G034100, Glyma.20G116000, Glyma.18G088600, Glyma.02G041200, Glyma.06G084200, Glyma.U038500, Glyma.16G211700, Glyma.18G092700, Glyma.20G172300, Glyma.10G289100, Glyma.17G256800, Glyma.19G229500, Glyma.09G235500, Glyma.01G105600, Glyma.10G283500, Glyma.15G028900, Glyma.12G156200, Glyma.07G268300, Glyma.17G064100, Glyma.02G240600, Glyma.02G140200, Glyma.19G234000, Glyma.05G143700,
Glyma.02G132300, Glyma.05G030900, Glyma.12G066300, Glyma.07G111500, Glyma.11G118300, Glyma.11G243000, Glyma.03G043800, Glyma.01G038100, Glyma.13G078500, Glyma.10G212900, Glyma.17G078300, Glyma.18G079000, Glyma.11G149900, Glyma.10G281500, Glyma.05G027300, Glyma.19G015400, Glyma.09G183600, Glyma.09G218900, Glyma.10G030700, Glyma.11G089900, Glyma.03G148600, Glyma.05G131000, Glyma.U025900, Glyma.13G285800, Glyma.13G048400,
Glyma.04G135900, Glyma.08G345500, Glyma.08G197500, Glyma.04G028400, Glyma.18G264200, Glyma.06G125700, Glyma.05G174100, Glyma.02G304100, Glyma.03G157000, Glyma.14G086000, Glyma.08G288900, Glyma.05G224200, Glyma.02G198200, Glyma.14G210700, Glyma.12G211500, Glyma.18G228700, Glyma.04G029200, Glyma.18G074000, Glyma.15G018300, Glyma.19G115900, Glyma.02G006700, Glyma.14G025300, Glyma.06G011800, Glyma.08G134900, Glyma.12G106600,
Glyma.05G212100, Glyma.08G337100, Glyma.15G182500, Glyma.11G039900, Glyma.04G239800, Glyma.15G223300, Glyma.14G179000, Glyma.19G168800, Glyma.02G134300, Glyma.02G090600, Glyma.02G186100, Glyma.14G176700, Glyma.20G152000, Glyma.11G179200, Glyma.19G072800, Glyma.02G087500, Glyma.04G116600, Glyma.13G173100, Glyma.02G281000, Glyma.06G307600, Glyma.06G082300, Glyma.07G037600, Glyma.09G273600, Glyma.03G240300, Glyma.19G259400,
Glyma.U018200, Glyma.07G235400, Glyma.18G301000, Glyma.17G179900, Glyma.04G129100, Glyma.07G199500, Glyma.10G172200, Glyma.18G069300, Glyma.08G306600, Glyma.16G140000, Glyma.02G152800, Glyma.07G213800, Glyma.20G225700, Glyma.19G083400, Glyma.01G026300, Glyma.16G194500, Glyma.02G090800, Glyma.14G063400, Glyma.14G131300, Glyma.14G205600, Glyma.08G137600, Glyma.11G216400, Glyma.06G187500, Glyma.06G020500, Glyma.12G148100,
Glyma.09G122400, Glyma.11G052300, Glyma.17G040500, Glyma.04G043800, Glyma.06G224300, Glyma.14G041100, Glyma.07G205500, Glyma.06G143800, Glyma.09G130400, Glyma.15G074800, Glyma.17G115800, Glyma.01G182100, Glyma.04G148300, Glyma.11G051600, Glyma.16G089000, Glyma.19G113400, Glyma.11G017500, Glyma.18G285100, Glyma.08G252100, Glyma.10G292400, Glyma.06G169200, Glyma.17G031500, Glyma.15G271700, Glyma.14G144800, Glyma.10G154400,
Glyma.08G164800, Glyma.01G101500, Glyma.20G162200, Glyma.05G104300, Glyma.05G079500, Glyma.05G179900, Glyma.U034500, Glyma.10G029400, Glyma.09G199100, Glyma.07G258500, Glyma.02G263600, Glyma.03G232600, Glyma.04G104300, Glyma.15G105400, Glyma.15G160500, Glyma.03G153100, Glyma.09G076000, Glyma.18G224000, Glyma.15G206800, Glyma.09G209700, Glyma.11G123000, Glyma.15G068700, Glyma.11G016600, Glyma.04G128700, Glyma.18G069400,
Glyma.04G219600, Glyma.02G254100, Glyma.13G145000, Glyma.12G013400, Glyma.04G096000, Glyma.14G189300, Glyma.16G104500, Glyma.15G167600, Glyma.03G035800, Glyma.10G022300, Glyma.08G030400, Glyma.18G275900, Glyma.15G052000, Glyma.12G125400, Glyma.01G177100, Glyma.10G018000, Glyma.20G226100, Glyma.10G240200, Glyma.03G238100, Glyma.08G327000, Glyma.19G232000, Glyma.06G222400, Glyma.06G258800, Glyma.12G119400, Glyma.17G171100,
Glyma.06G042100, Glyma.10G015800, Glyma.06G175200, Glyma.02G299000, Glyma.05G211100, Glyma.13G115500, Glyma.19G177900, Glyma.02G248900, Glyma.08G036900, Glyma.15G138100, Glyma.15G203700, Glyma.06G217100, Glyma.10G266700, Glyma.06G165200, Glyma.03G110900, Glyma.19G065300, Glyma.17G110200, Glyma.19G174600, Glyma.01G023200, Glyma.18G288600, Glyma.12G166400, Glyma.13G058800, Glyma.06G053000, Glyma.08G210200, Glyma.02G102700,
Glyma.17G037100, Glyma.03G000900, Glyma.19G251300, Glyma.13G137300, Glyma.01G096200, Glyma.09G173500, Glyma.03G261300, Glyma.05G089700, Glyma.01G214300, Glyma.11G033700, Glyma.19G011400, Glyma.06G027900, Glyma.09G134500, Glyma.06G052300, Glyma.02G031300, Glyma.18G069900, Glyma.07G045100, Glyma.10G223500, Glyma.14G157800, Glyma.03G177200, Glyma.14G158600, Glyma.03G034900, Glyma.14G129200, Glyma.14G173600, Glyma.10G223300,
Glyma.20G041200, Glyma.16G102400, Glyma.09G015800, Glyma.15G029400, Glyma.10G113900, Glyma.08G288500, Glyma.09G159200, Glyma.04G114400, Glyma.04G185400, Glyma.06G162000, Glyma.20G128100, Glyma.16G160800, Glyma.03G204500, Glyma.19G206000, Glyma.06G273900, Glyma.08G324800, Glyma.04G075800, Glyma.12G061300, Glyma.16G189000, Glyma.03G004600, Glyma.02G294500, Glyma.13G176400, Glyma.20G203900, Glyma.19G245600, Glyma.02G257600,
Glyma.05G104100, Glyma.06G143700, Glyma.18G213400, Glyma.10G270700, Glyma.05G159700, Glyma.08G142400, Glyma.07G013500, Glyma.19G223600, Glyma.20G114700, Glyma.14G058900, Glyma.10G172700, Glyma.06G055200, Glyma.09G220200, Glyma.12G238800, Glyma.13G254400, Glyma.17G077100, Glyma.07G102900, Glyma.14G186400, Glyma.17G150100, Glyma.11G163100, Glyma.09G138100, Glyma.16G143100, Glyma.03G223900, Glyma.04G108500, Glyma.02G055300,
Glyma.15G074400, Glyma.20G146700, Glyma.13G345300, Glyma.U038400, Glyma.06G145700, Glyma.18G189900, Glyma.02G011000, Glyma.07G223700, Glyma.10G292500, Glyma.06G051900, Glyma.05G037100, Glyma.06G312300, Glyma.18G272200, Glyma.19G204900, Glyma.08G253600, Glyma.02G241900, Glyma.06G151500, Glyma.05G004500, Glyma.11G120500, Glyma.06G275100, Glyma.01G150400, Glyma.13G039500, Glyma.17G078600, Glyma.09G219900, Glyma.13G371800,
Glyma.13G151500, Glyma.16G043700, Glyma.17G262100, Glyma.02G014000, Glyma.13G097800, Glyma.12G043900, Glyma.11G110700, Glyma.01G156600, Glyma.13G006900, Glyma.13G360200, Glyma.16G121400, Glyma.20G004300, Glyma.10G219400, Glyma.20G109100, Glyma.07G102500, Glyma.04G118500, Glyma.20G113800, Glyma.08G247800, Glyma.16G080700, Glyma.19G223700, Glyma.11G118100, Glyma.01G182700, Glyma.04G031000, Glyma.16G076100, Glyma.16G055500,
Glyma.03G005200, Glyma.18G108700, Glyma.08G211600, Glyma.11G019400, Glyma.15G053800, Glyma.03G109500, Glyma.02G242200, Glyma.15G086800, Glyma.09G137200, Glyma.18G172800, Glyma.04G152200, Glyma.07G182100, Glyma.19G028400, Glyma.07G102200, Glyma.02G217600, Glyma.09G026800, Glyma.11G117400, Glyma.04G219700, Glyma.14G022200, Glyma.04G248100, Glyma.U015700, Glyma.15G271200, Glyma.18G247700, Glyma.11G105700, Glyma.18G149700,
Glyma.03G207400, Glyma.15G040300, Glyma.01G005200, Glyma.04G183100, Glyma.19G036200, Glyma.18G227900, Glyma.06G174100, Glyma.17G242000, Glyma.02G115500, Glyma.09G276300, Glyma.18G093300, Glyma.13G348200, Glyma.16G033700, Glyma.02G088400, Glyma.16G054300, Glyma.04G028500, Glyma.17G150600, Glyma.13G269700, Glyma.19G242800, Glyma.09G141000, Glyma.09G066700, Glyma.16G026800, Glyma.07G182000, Glyma.12G097600, Glyma.08G299100,
Glyma.10G178500, Glyma.08G308300, Glyma.06G027200, Glyma.11G246700, Glyma.15G129100, Glyma.17G165200, Glyma.11G124900, Glyma.16G195000, Glyma.19G221000, Glyma.15G037700, Glyma.04G103900, Glyma.03G049900, Glyma.08G340700, Glyma.17G132000, Glyma.11G104100, Glyma.16G202400, Glyma.02G199400, Glyma.08G018700, Glyma.02G186300, Glyma.19G130300, Glyma.19G108500, Glyma.19G180600, Glyma.19G176300, Glyma.03G181600, Glyma.18G256400,
Glyma.17G202600, Glyma.03G080900, Glyma.06G190000, Glyma.15G233700, Glyma.05G050300, Glyma.12G136600, Glyma.15G085400, Glyma.09G123600, Glyma.09G274000, Glyma.04G170400, Glyma.15G215900, Glyma.16G186000, Glyma.19G164800, Glyma.09G160100, Glyma.19G084600, Glyma.09G165300, Glyma.18G071200, Glyma.05G012500, Glyma.06G040100, Glyma.09G277200, Glyma.12G183600, Glyma.18G261400, Glyma.15G108200, Glyma.09G010200, Glyma.19G176200,
Glyma.18G119100, Glyma.02G227900, Glyma.03G072100, Glyma.06G155500, Glyma.01G151900, Glyma.11G063700, Glyma.02G096400, Glyma.12G177600, Glyma.18G130300, Glyma.05G011600, Glyma.06G201200, Glyma.17G194200, Glyma.05G117200, Glyma.02G132100, Glyma.18G098900, Glyma.12G020300, Glyma.17G059000, Glyma.12G055200, Glyma.04G191900, Glyma.09G253100, Glyma.06G254900, Glyma.04G055100, Glyma.09G132100, Glyma.16G043200, Glyma.12G161300,
Glyma.08G058600, Glyma.03G151500, Glyma.19G195000, Glyma.12G063100, Glyma.08G176900, Glyma.05G017900, Glyma.17G034400, Glyma.03G026000, Glyma.17G095300, Glyma.02G006600, Glyma.02G059200, Glyma.18G088900, Glyma.16G002200, Glyma.10G050200, Glyma.07G020300, Glyma.13G244300, Glyma.19G174200, Glyma.14G170800, Glyma.06G289600, Glyma.10G241900, Glyma.09G155900, Glyma.03G043900, Glyma.17G156300, Glyma.19G208400, Glyma.09G234900,
Glyma.09G192500, Glyma.20G194100, Glyma.08G092500, Glyma.09G008100, Glyma.10G275100, Glyma.15G083900, Glyma.10G158700, Glyma.08G249900, Glyma.13G330400, Glyma.04G057100, Glyma.07G269400, Glyma.08G205700, Glyma.20G078100, Glyma.03G042500, Glyma.05G091700, Glyma.15G071300, Glyma.09G070900, Glyma.14G219700, Glyma.08G148100, Glyma.20G239800, Glyma.16G164000, Glyma.08G004700, Glyma.08G141300, Glyma.02G111500, Glyma.12G010600,
Glyma.20G203200, Glyma.10G147000, Glyma.18G261500, Glyma.02G095400, Glyma.10G010800, Glyma.12G099000, Glyma.09G136200, Glyma.10G147700, Glyma.20G170500, Glyma.20G189600, Glyma.02G089000, Glyma.08G027200, Glyma.13G161500, Glyma.19G163200, Glyma.09G018900, Glyma.17G144900, Glyma.17G047300, Glyma.12G221500, Glyma.08G262900, Glyma.15G256000, Glyma.04G178300, Glyma.17G250700, Glyma.20G067800, Glyma.07G154400, Glyma.11G226900,
Glyma.06G307300, Glyma.07G189400, Glyma.11G104200

Regulon: Glyma.03G003400 targets
